Organism: Prasinoderma coloniale
Source: MapMan bin assignment (PLAZA 5.0)

Genes assigned to this bin (1):
- PRCOL_00002629

MapMan bin: Photosynthesis > photophosphorylation > photosystem II > assembly > assembly factor (HCF106)
Identifier: 1.1.1.3.4
Parent bin: Photosynthesis > photophosphorylation > photosystem II > assembly
